S-adenosylmethioninamine biosynthesis in Cylindrobasidium torrendii FP15055 ss-10

Class: Amine and polyamine biosynthesis. Proteins placed by automatic annotation (unreviewed entries).

Other members. Genes: CYLTODRAFT_378620 (A0A0D7B6Q9)
